Styrene degradation - Streptomyces fradiae
KEGG pathway sfb00643
Organism: Streptomyces fradiae (Prokaryotes > Bacteria > Actinomycetota > Streptomyces)
The steps and any description are KEGG's general ones. This genome's genes are matched to them by orthology.
Only part of this genome's gene assignments is listed here.
Class: Metabolism > Xenobiotics biodegradation and metabolism

## Reactions
Homogentisate => 4-Maleylacetoacetate. Homogentisate + Oxygen <=> 4-Maleylacetoacetate (R02519, EC 1.13.11.5). Catalysed by homogentisate 1,2-dioxygenase: CP974_04950.
4-Fumarylacetoacetate => Fumarate + Acetoacetate. Acetoacetate + Fumarate <=> 4-Fumarylacetoacetate + H2O (R01364, EC 3.7.1.2). Catalysed by fumarylacetoacetase: fahA (CP974_17745).
Acrylamide => Acrylic acid. Acrylic acid + Ammonia <=> Acrylamide + H2O (R05551, EC 3.5.1.4). Catalysed by amidase: CP974_26005, CP974_26160, CP974_28730.
2-Phenylacetamide => Phenylacetic acid. 2-Phenylacetamide + H2O <=> Phenylacetic acid + Ammonia (R02540, EC 3.5.1.4). Catalysed by amidase: CP974_26005, CP974_26160, CP974_28730.
